L-valine biosynthesis in Marinithermofilum abyssi

Class: Amino-acid biosynthesis. Proteins placed by automatic annotation (unreviewed entries).

Sub-pathway: L-valine from pyruvate
Step 1 of 4: acetolactate synthase (EC 2.2.1.6). Genes: ilvH (GCM10011571_19270, A0A8J2VFR7), ilvB (GCM10011571_19260, A0A8J2Y991)
  2 pyruvate + H(+) = (2S)-2-acetolactate + CO2 [RHEA:25249]
Step 2 of 4: ketol-acid reductoisomerase (NADP(+)) (EC 1.1.1.86); ketol-acid reductoisomerase [NAD(P)(+)] (EC 1.1.1.383). Genes: ilvC2 (GCM10011571_19280, A0A8J2VIP9)
  (2R)-2,3-dihydroxy-3-methylbutanoate + NADP(+) = (2S)-2-acetolactate + NADPH + H(+) [RHEA:22068]
  (2R,3R)-2,3-dihydroxy-3-methylpentanoate + NADP(+) = (S)-2-ethyl-2-hydroxy-3-oxobutanoate + NADPH + H(+) [RHEA:13493]
Step 3 of 4: dihydroxy-acid dehydratase (EC 4.2.1.9). Genes: ilvD (GCM10011571_19250, A0A8J2VHP2)
  (2R,3R)-2,3-dihydroxy-3-methylpentanoate = (S)-3-methyl-2-oxopentanoate + H2O [RHEA:27694]
  (2R)-2,3-dihydroxy-3-methylbutanoate = 3-methyl-2-oxobutanoate + H2O [RHEA:24809]
Step 4 of 4: branched-chain-amino-acid transaminase (EC 2.6.1.42). Genes: ilvE (GCM10011571_20870, A0A8J2YE76)
  L-isoleucine + 2-oxoglutarate = (S)-3-methyl-2-oxopentanoate + L-glutamate [RHEA:24801]
  L-leucine + 2-oxoglutarate = 4-methyl-2-oxopentanoate + L-glutamate [RHEA:18321]
  L-valine + 2-oxoglutarate = 3-methyl-2-oxobutanoate + L-glutamate [RHEA:24813]
